LPS lipid A biosynthesis in Corynebacterium variabile

Class: Bacterial outer membrane biogenesis. Proteins placed by automatic annotation (unreviewed entries).

Member: UDP-N-acetylglucosamine diphosphorylase (EC 2.7.7.23); glucosamine-1-phosphate N-acetyltransferase (EC 2.3.1.157). Genes: glmU (CVAR292_01265, A0A0X2NMH4)
  N-acetyl-alpha-D-glucosamine 1-phosphate + UTP + H(+) = UDP-N-acetyl-alpha-D-glucosamine + diphosphate [RHEA:13509]
  alpha-D-glucosamine 1-phosphate + acetyl-CoA = N-acetyl-alpha-D-glucosamine 1-phosphate + CoA + H(+) [RHEA:13725]
